# Rsa1.0_00167.1_g00020.1 targets

Organism: Raphanus sativus
Source: PlantRegMap
Method: promoter motif matches that lie in conserved elements or pass the FunTFBS conservation filter

Targets with a functional binding site (FunTFBS) (29):
Rsa1.0_01033.1_g00006.1, Rsa1.0_00037.1_g00002.1, Rsa1.0_00910.1_g00012.1, Rsa1.0_00054.1_g00012.1, Rsa1.0_02802.1_g00003.1, Rsa1.0_01842.1_g00002.1, Rsa1.0_00697.1_g00014.1, Rsa1.0_01217.1_g00003.1, Rsa1.0_05162.1_g00004.1, Rsa1.0_01082.1_g00003.1, Rsa1.0_03064.1_g00003.1, Rsa1.0_00428.1_g00001.1, Rsa1.0_00025.1_g00038.1, Rsa1.0_01092.1_g00007.1, Rsa1.0_02655.1_g00002.1, Rsa1.0_00842.1_g00006.1, Rsa1.0_00028.1_g00045.1, Rsa1.0_01842.1_g00003.1, Rsa1.0_04487.1_g00004.1, Rsa1.0_00095.1_g00006.1, Rsa1.0_03116.1_g00001.1, Rsa1.0_02324.1_g00001.1, Rsa1.0_03064.1_g00002.1, Rsa1.0_00083.1_g00022.1, Rsa1.0_00231.1_g00015.1,
Rsa1.0_05987.1_g00001.1, Rsa1.0_00939.1_g00005.1, Rsa1.0_01109.1_g00007.1, Rsa1.0_02459.1_g00007.1

Targets with a motif in a conserved element (69):
Rsa1.0_00003.1_g00001.1, Rsa1.0_00012.1_g00010.1, Rsa1.0_00014.1_g00015.1, Rsa1.0_00017.1_g00112.1, Rsa1.0_00017.1_g00131.1, Rsa1.0_00022.1_g00033.1, Rsa1.0_00034.1_g00020.1, Rsa1.0_00064.1_g00006.1, Rsa1.0_00064.1_g00010.1, Rsa1.0_00069.1_g00036.1, Rsa1.0_00096.1_g00033.1, Rsa1.0_00152.1_g00013.1, Rsa1.0_00170.1_g00020.1, Rsa1.0_00186.1_g00010.1, Rsa1.0_00201.1_g00001.1, Rsa1.0_00224.1_g00012.1, Rsa1.0_00228.1_g00008.1, Rsa1.0_00237.1_g00032.1, Rsa1.0_00269.1_g00004.1, Rsa1.0_00295.1_g00013.1, Rsa1.0_00301.1_g00016.1, Rsa1.0_00306.1_g00004.1, Rsa1.0_00310.1_g00012.1, Rsa1.0_00333.1_g00016.1, Rsa1.0_00377.1_g00007.1,
Rsa1.0_00412.1_g00001.1, Rsa1.0_00412.1_g00010.1, Rsa1.0_00425.1_g00002.1, Rsa1.0_00434.1_g00007.1, Rsa1.0_00448.1_g00019.1, Rsa1.0_00512.1_g00015.1, Rsa1.0_00575.1_g00011.1, Rsa1.0_00678.1_g00012.1, Rsa1.0_00694.1_g00015.1, Rsa1.0_00788.1_g00012.1, Rsa1.0_00877.1_g00006.1, Rsa1.0_00894.1_g00002.1, Rsa1.0_00959.1_g00005.1, Rsa1.0_00978.1_g00005.1, Rsa1.0_01004.1_g00015.1, Rsa1.0_01220.1_g00003.1, Rsa1.0_01322.1_g00010.1, Rsa1.0_01370.1_g00003.1, Rsa1.0_01634.1_g00002.1, Rsa1.0_01883.1_g00008.1, Rsa1.0_01883.1_g00009.1, Rsa1.0_01962.1_g00003.1, Rsa1.0_01981.1_g00002.1, Rsa1.0_01989.1_g00006.1, Rsa1.0_01999.1_g00002.1,
Rsa1.0_02126.1_g00001.1, Rsa1.0_02404.1_g00009.1, Rsa1.0_02413.1_g00008.1, Rsa1.0_02692.1_g00004.1, Rsa1.0_02717.1_g00005.1, Rsa1.0_02854.1_g00003.1, Rsa1.0_02854.1_g00004.1, Rsa1.0_02856.1_g00002.1, Rsa1.0_02905.1_g00005.1, Rsa1.0_03005.1_g00002.1, Rsa1.0_03103.1_g00001.1, Rsa1.0_03673.1_g00003.1, Rsa1.0_04005.1_g00003.1, Rsa1.0_04192.1_g00005.1, Rsa1.0_04640.1_g00001.1, Rsa1.0_05184.1_g00002.1, Rsa1.0_05267.1_g00003.1, Rsa1.0_06119.1_g00001.1, Rsa1.0_07035.1_g00001.1
